A KEGG organism pathway
Organism: Paenibacillus elgii (Prokaryotes > Bacteria > Bacilli > Paenibacillus)
Derived from the reference map by orthology, which does not show that the pathway is active here.
Only part of this genome's gene assignments is listed here.

Reaction sequence 1 (genes listed for only part of it)
1. D-Glucose 1-phosphate => dTDP-glucose. Reaction R02328.
2. dTDP-glucose => dTDP-4-oxo-6-deoxy-D-glucose. dTDP-glucose <=> dTDP-4-oxo-6-deoxy-D-glucose + H2O (R06513, EC 4.2.1.46). Catalysed by dTDP-glucose 4,6-dehydratase: rfbB (ACJ7K1_23340), rfbB (ACJ7K1_27570).
3. dTDP-4-oxo-6-deoxy-D-glucose <=> dTDP-4-dehydro-beta-L-rhamnose (R06514, EC 5.1.3.13). Catalysed by dTDP-4-dehydrorhamnose 3,5-epimerase: ACJ7K1_23330.
4. dTDP-4-dehydro-beta-L-rhamnose => dTDP-L-rhamnose. Reaction R02777.

Further reactions
- UDP-2-acetamido-2,6-dideoxy-beta-L-talose <=> UDP-N-acetyl-beta-L-fucosamine (R10676, EC 5.1.3.28). Catalysed by UDP-N-acetyl-L-fucosamine synthase: wecB (ACJ7K1_28525).
- UDP-N-acetyl-alpha-D-glucosamine <=> UDP-N-acetyl-D-mannosamine (R00420, EC 5.1.3.14). Catalysed by UDP-N-acetylglucosamine 2-epimerase (non-hydrolysing): wecB (ACJ7K1_33150).
- D-Glucose 1-phosphate <=> UDP-glucose. UTP + D-Glucose 1-phosphate <=> Diphosphate + UDP-glucose (R00289, EC 2.7.7.9). Catalysed by UTP--glucose-1-phosphate uridylyltransferase: galU (ACJ7K1_01865), galU (ACJ7K1_06580), galU (ACJ7K1_19410), galU (ACJ7K1_28570).
- N-Acetyl-alpha-D-glucosamine 1-phosphate => UDP-N-acetyl-alpha-D-glucosamine. UTP + N-Acetyl-alpha-D-glucosamine 1-phosphate <=> Diphosphate + UDP-N-acetyl-alpha-D-glucosamine (R00416, EC 2.7.7.23). Catalysed by bifunctional UDP-N-acetylglucosamine pyrophosphorylase / glucosamine-1-phosphate N-acetyltransferase: glmU (ACJ7K1_33885).

This pathway is O-Antigen nucleotide sugar biosynthesis - Paenibacillus elgii.
KEGG pathway pelg00541
Class: Metabolism > Glycan biosynthesis and metabolism

Modules complete in this genome
- dTDP-L-Rha biosynthesis, Glc-1P => dTDP-L-Rha (M00793)
